# Various types of N-glycan biosynthesis - Marasmius oreades (fairy-ring mushroom)
KEGG pathway more00513
Organism: Marasmius oreades (fairy-ring mushroom) (Eukaryotes > Fungi > Basidiomycetes > Agaricomycetes)
Genes are placed on KEGG's reference pathway by orthology. The organism may not use every step.
Class: Metabolism > Glycan biosynthesis and metabolism

[Reactions]
- (Glc)3 (GlcNAc)2 (Man)9 (PP-Dol)1 + Protein asparagine => Dolichyl diphosphate + (Glc)3 (GlcNAc)2 (Man)9 (Asn)1. Protein asparagine + G00008 <=> Dolichyl diphosphate + G00009 (R05976, EC 2.4.99.18). Catalysed by dolichyl-diphosphooligosaccharide---protein glycosyltransferase: STT3 (66073921); dolichyl-diphosphooligosaccharide---protein glycosyltransferase subunit 1 (ribophorin I): E1B28_004362 (66073438); dolichyl-diphosphooligosaccharide---protein glycosyltransferase subunit 2 (ribophorin II): E1B28_002603 (66071679); dolichyl-diphosphooligosaccharide---protein glycosyltransferase subunit DAD1/OST2: E1B28_004040 (66073116); dolichyl-diphosphooligosaccharide---protein glycosyltransferase subunit 3/6: E1B28_008845 (66077921); dolichyl-diphosphooligosaccharide---protein glycosyltransferase subunit DDOST/WBP1: E1B28_007466 (66076542).
- (GlcNAc)2 (Man)9 (Asn)1 => (GlcNAc)2 (Man)8 (Asn)1. H2O + G00011 <=> D-Mannose + G10694 (R06722, EC 3.2.1.209). Catalysed by endoplasmic reticulum Man9GlcNAc2 1,2-alpha-mannosidase: E1B28_001821 (66070897), E1B28_001822 (66070898), E1B28_007591 (66076667).
- (GlcNAc)2 (Man)8 (Asn)1 => (GlcNAc)2 (Man)5 (Asn)1. G10694 + 3 H2O <=> G00012 + 3 D-Mannose (R12479, EC 3.2.1.113). Catalysed by mannosyl-oligosaccharide alpha-1,2-mannosidase: E1B28_006124 (66075200), E1B28_007617 (66076693), E1B28_011804 (66080879).
- UDP-N-acetyl-D-glucosamine + N-Acetyl-D-glucosaminyldiphosphodolichol <=> UDP + N,N'-Chitobiosyldiphosphodolichol (R05970, EC 2.4.1.141). Catalysed by beta-1,4-N-acetylglucosaminyltransferase: E1B28_001567 (66070643).
- GDP-D-mannose + N,N'-Chitobiosyldiphosphodolichol <=> GDP + G00003 (R05972, EC 2.4.1.142). Catalysed by beta-1,4-mannosyltransferase: E1B28_009832 (66078908).
- GDP-D-mannose + G00003 <=> GDP + G00004 (R05973, EC 2.4.1.132). Catalysed by alpha-1,3/alpha-1,6-mannosyltransferase: E1B28_007837 (66076913).
- G00005 + GDP-D-mannose <=> G10526 + GDP (R06127, EC 2.4.1.131). Catalysed by alpha-1,2-mannosyltransferase: E1B28_012192 (66081267), E1B28_012813 (66081888).
- G10526 + GDP-D-mannose <=> G00006 + GDP (R06128, EC 2.4.1.131). Catalysed by alpha-1,2-mannosyltransferase: E1B28_012192, E1B28_012813.
- GDP-D-mannose + G00004 <=> GDP + G00005 (R06238, EC 2.4.1.257). Catalysed by alpha-1,3/alpha-1,6-mannosyltransferase: E1B28_007837.
- Dolichyl phosphate D-mannose + G00006 <=> Dolichyl phosphate + G10595 (R06258, EC 2.4.1.258). Catalysed by alpha-1,3-mannosyltransferase: E1B28_008725 (66077801).
- Dolichyl phosphate D-mannose + G10596 <=> Dolichyl phosphate + G10597 (R06260, EC 2.4.1.260). Catalysed by alpha-1,6-mannosyltransferase: E1B28_010872 (66079947).
- Dolichyl phosphate D-mannose + G10597 <=> Dolichyl phosphate + G00007 (R06261, EC 2.4.1.261). Catalysed by alpha-1,2-mannosyltransferase: E1B28_001471 (66070547).

[Interactions and regulation (reference wiring, genes placed by orthology)]
- E1B28_001821/E1B28_001822/E1B28_007591 is linked to E1B28_006124/E1B28_007617/E1B28_011804 (relation type not given).

[Other genes on the map]
- E1B28_012769 (66081844): uncharacterized protein [K12373; EC 3.2.1.52]
- E1B28_012808 (66081883): uncharacterized protein [K12373; EC 3.2.1.52]
- E1B28_012811 (66081886): uncharacterized protein [K12373; EC 3.2.1.52]

[Modules complete in this genome]
- N-glycosylation by oligosaccharyltransferase (M00072)
